# Proteasome - Mizuhopecten yessoensis (Yesso scallop)
KEGG pathway myi03050
Organism: Mizuhopecten yessoensis (Yesso scallop) (Eukaryotes > Animals > other Protostomes > Mollusks)
Genes are placed on KEGG's reference pathway by orthology. The organism may not use every step.
Class: Genetic Information Processing > Folding, sorting and degradation

The proteasome is a protein-destroying apparatus involved in many essential cellular functions, such as regulation of cell cycle, cell differentiation, signal transduction pathways, antigen processing for appropriate immune responses, stress signaling, inflammatory responses, and apoptosis. It is capable of degrading a variety of cellular proteins in a rapid and timely fashion and most substrate proteins are modified by ubiquitin before their degradation by the proteasome. The proteasome is a large protein complex consisting of a proteolytic core called the 20S particle and ancillary factors that regulate its activity in various ways. The most common form is the 26S proteasome containing one 20S core particle and two 19S regulatory particles that enable the proteasome to degrade ubiquitinated proteins by an ATP-dependent mechanism. Another form is the immunoproteasome containing two 11S regulatory particles, PA28 alpha and PA28 beta, which are induced by interferon gamma under the conditions of intensified immune response. Other regulatory particles include PA28 gamma and PA200. Although PA28 gamma also belongs to a family of activators of the 20S proteasome, it is localized within the nucleus and forms a homoheptamer. PA28 gamma has been implicated in the regulation of cell cycle progression and apoptosis. PA200 has been identified as a large nuclear protein that stimulates proteasomal hydrolysis of peptides.

## Genes
110445077: 26S proteasome non-ATPase regulatory subunit 3-like [K03033]
110443066: 26S proteasome non-ATPase regulatory subunit 9-like [K06693]
110454604: 26S proteasome non-ATPase regulatory subunit 12-like [K03035]
110440934: 26S proteasome non-ATPase regulatory subunit 12-like [K03035]
110444403: 26S proteasome non-ATPase regulatory subunit 12-like [K03035]
110450025: 26S proteasome non-ATPase regulatory subunit 11-like [K03036]
110461260: 26S proteasome non-ATPase regulatory subunit 6-like [K03037]
110453615: 26S proteasome non-ATPase regulatory subunit 7-like [K03038]
110457954: 26S proteasome non-ATPase regulatory subunit 13-like [K03039]
110450608: 26S proteasome non-ATPase regulatory subunit 14 [K03030]
110449289: 26S proteasome non-ATPase regulatory subunit 8-like [K03031]
110465520: 26S proteasome complex subunit SEM1-like [K10881]
110445664: 26S proteasome non-ATPase regulatory subunit 4-like [K03029]
110445475: 26S proteasome non-ATPase regulatory subunit 2-like [K03028]
110452240: 26S proteasome non-ATPase regulatory subunit 1-like [K03032]
110464906: proteasomal ubiquitin receptor ADRM1-like [K06691]
110458881: 26S protease regulatory subunit 7 [K03061]
110466341: 26S protease regulatory subunit 4 [K03062]
110465010: 26S protease regulatory subunit 8 [K03066]
110446510: 26S protease regulatory subunit 10B [K03064]
110442156: 26S protease regulatory subunit 6A-B [K03065]
110459174: 26S protease regulatory subunit 6B [K03063]
110465141: proteasome activator complex subunit 3-like [K06698]
110450478: proteasome activator complex subunit 4A-like [K06699]
110441526: proteasome subunit alpha type-6-like [K02730; EC 3.4.25.1]
110465517: proteasome subunit alpha type-2 [K02726; EC 3.4.25.1]
110447243: proteasome subunit alpha type-4-like isoform X1 [K02728; EC 3.4.25.1]
110450825: proteasome subunit alpha type-7-like [K02731; EC 3.4.25.1]
110454910: proteasome subunit alpha type-5 [K02729; EC 3.4.25.1]
110461638: proteasome subunit alpha type-1-like [K02725; EC 3.4.25.1]
110461448: proteasome subunit alpha type-3-like [K02727; EC 3.4.25.1]
110442947: proteasome subunit beta type-6-like [K02738; EC 3.4.25.1]
110449858: proteasome subunit beta type-7-like [K02739; EC 3.4.25.1]
110459630: proteasome subunit beta type-3-like [K02735; EC 3.4.25.1]
110465458: proteasome subunit beta type-2-like [K02734; EC 3.4.25.1]
110466860: proteasome subunit beta type-5-like [K02737; EC 3.4.25.1]
110449082: proteasome subunit beta type-1-like [K02732; EC 3.4.25.1]
110466911: proteasome subunit beta type-4-like [K02736; EC 3.4.25.1]
110446420: proteasome inhibitor PI31 subunit-like [K06700]
110447180: proteasome maturation protein-like [K11599]
